Organism: Cardamine hirsuta
Source: MapMan bin assignment (PLAZA 5.0)

Genes assigned to this bin (1):
- CARHR077270

MapMan bin: Carbohydrate metabolism > sucrose metabolism > biosynthesis > cytosolic UDP-glucose pyrophosphorylase
Identifier: 3.1.2.6
Parent bin: Carbohydrate metabolism > sucrose metabolism > biosynthesis
